PpGpp biosynthesis in Sporofaciens musculi

Class: Purine metabolism. Proteins placed by automatic annotation (unreviewed entries).

Sub-pathway: ppGpp from GTP
Step 1 of 2: GTP diphosphokinase (EC 2.7.6.5). Genes: GN277_09540 (A0A7X3MFT1)
  GTP + ATP = guanosine 3'-diphosphate 5'-triphosphate + AMP [RHEA:22088]

Not placed at a step:
Other members. Genes: GN277_05855 (A0A7X3MEI3), GN277_14040 (A0A7X3MHF6)
